Protoporphyrin-IX biosynthesis in Stackebrandtia endophytica

Class: Porphyrin-containing compound metabolism. Proteins placed by automatic annotation (unreviewed entries).

Sub-pathway: 5-aminolevulinate from L-glutamyl-tRNA(Glu)
Step 1 of 2: glutamyl-tRNA reductase (EC 1.2.1.70). Genes: hemA (FB566_3194, A0A543AYH9)
  (S)-4-amino-5-oxopentanoate + tRNA(Glu) + NADP(+) = L-glutamyl-tRNA(Glu) + NADPH + H(+) [RHEA:12344]
Step 2 of 2: glutamate-1-semialdehyde 2,1-aminomutase (EC 5.4.3.8). Genes: hemL (FB566_3503, A0A543AZD5)
  (S)-4-amino-5-oxopentanoate = 5-aminolevulinate [RHEA:14265]

Sub-pathway: coproporphyrinogen-III from 5-aminolevulinate
Step 1 of 4: porphobilinogen synthase (EC 4.2.1.24). Genes: FB566_3192 (A0A543AYH7)
  2 5-aminolevulinate = porphobilinogen + 2 H2O + H(+) [RHEA:24064]
Step 4 of 4: uroporphyrinogen decarboxylase (EC 4.1.1.37). Genes: hemE (FB566_4844, A0A543B353)
  uroporphyrinogen III + 4 H(+) = coproporphyrinogen III + 4 CO2 [RHEA:19865]
